Organism: Casimicrobium huifangae SJ-1, genome GCF_009746125.1 (Betaproteobacteria); 2 of 3 orthologous groups of one pathway present.

- SrkA, Homoserine kinase (COG2334; EC 2.7.1.39): FKL89_RS05555 (WP_156861822.1, 320 aa)
- ThrC, Threonine synthase (COG0498; EC 4.2.3.1): FKL89_RS06485 (WP_156861984.1, 473 aa)
Not found in this genome: ThrB (COG0083)

Pathway or system: Threonine biosynthesis.
